EMBL GEMs Duganella zoogloeoides ATCC 25935: Xylan Metabolism
Organism: Duganella zoogloeoides ATCC 25935
6 reactions and 4 genes.
The model file names no subsystems; reactions are grouped by the subsystem or pathway that their identifiers have in BiGG, VMH, KEGG or MetaCyc, so a group may be only a fragment of its pathway.

1. Alpha-glucuronidase, de-branching xylan
   H2O + Xylan (4 backbone units, 1 glcur side chain) <-> D-Glucuronate + Xylotetraose  (cytosol)
   Genes: F460_RS0108580

2. Exo-xylosidase
   3 H2O + Xylotetraose <-> 4 D-Xylose  (cytosol)
   Genes: F460_RS0123745 or F460_RS0108565

3. Exo-xylosidase
   2 H2O + Xylotriose <-> 3 D-Xylose  (cytosol)
   Genes: F460_RS0123745 or F460_RS0108565

4. Exo-xylosidase
   H2O + Xylobiose <-> 2 D-Xylose  (cytosol)
   Genes: F460_RS0123745 or F460_RS0108565

5. Xylanase (endo-acting) (extracellular)
   H2O + Xylan (12 backbone units, 3 glcur side chain) -> Xylan (4 backbone units, 1 glcur side chain) + Xylan (8 backbone units, 2 glcur side chain)  (extracellular space)
   Genes: WP_019924265.1

6. Xylanase (endo-acting) (extracellular)
   H2O + Xylan (8 backbone units, 2 glcur side chain) -> 2 Xylan (4 backbone units, 1 glcur side chain)  (extracellular space)
   Genes: WP_019924265.1

Genes: F460_RS0108580, WP_019924265.1, F460_RS0123745, F460_RS0108565